L-tryptophan biosynthesis in Aquipseudomonas guryensis

Class: Amino-acid biosynthesis. Proteins placed by automatic annotation (unreviewed entries).

Sub-pathway: L-tryptophan from chorismate
Step 1 of 5: anthranilate synthase (EC 4.1.3.27). Genes: trpE (H3H45_07510, A0A7W4H357)
  chorismate + L-glutamine = anthranilate + pyruvate + L-glutamate + H(+) [RHEA:21732]
Step 2 of 5: anthranilate phosphoribosyltransferase (EC 2.4.2.18). Genes: trpD (H3H45_07520, A0A7W4H2Y5)
  N-(5-phospho-beta-D-ribosyl)anthranilate + diphosphate = 5-phospho-alpha-D-ribose 1-diphosphate + anthranilate [RHEA:11768]
Step 3 of 5: phosphoribosylanthranilate isomerase (EC 5.3.1.24). Genes: trpF (H3H45_09210, A0A7W4H3F5)
  N-(5-phospho-beta-D-ribosyl)anthranilate = 1-(2-carboxyphenylamino)-1-deoxy-D-ribulose 5-phosphate [RHEA:21540]
Step 4 of 5: indole-3-glycerol-phosphate synthase (EC 4.1.1.48). Genes: trpC (H3H45_07525, A0A7W4H491)
  1-(2-carboxyphenylamino)-1-deoxy-D-ribulose 5-phosphate + H(+) = (1S,2R)-1-C-(indol-3-yl)glycerol 3-phosphate + CO2 + H2O [RHEA:23476]
Step 5 of 5: tryptophan synthase (EC 4.2.1.20). Genes: trpA (H3H45_05125, A0A7W4D9P8), trpB (H3H45_05130, A0A7W4D9U6)
  (1S,2R)-1-C-(indol-3-yl)glycerol 3-phosphate + L-serine = D-glyceraldehyde 3-phosphate + L-tryptophan + H2O [RHEA:10532]
